# Protein translocation > mitochondrion > outer mitochondrion membrane TOM translocation system > component Tom5

Organism: Aquilegia oxysepala
Source: MapMan bin assignment (PLAZA 5.0)

Genes assigned to this bin (1):
- Aqoxy3G03680

Identifier: 23.2.1.1
Parent bin: Protein translocation > mitochondrion > outer mitochondrion membrane TOM translocation system
